# Pink1
Organism: Rattus norvegicus (translated from human by orthology)
Modification: phosphorylation
Evidence: text mining, prediction, high-throughput screens or automatic expansion of pathway diagrams; not curated as such by hand; the effect may be indirect
Protein name: Serine/threonine-protein kinase PINK1, mitochondrial

Proteins and sites reported downstream:
- Dnm1l: Ser617 [REACH; PMID 32484300, 33546409]; Ser656 [REACH; PMID 28060722, 32351292]
- Hdac3: Ser424 [REACH, RLIMS-P; PMID 25305081, 32630630]
- Slc8b1: Ser258 [REACH]
- Tp53: Ser390 [REACH, RLIMS-P, Sparser; PMID 29033320, 31225443]